One subsystem of Gemmobacter-aquarius (paromita98/RECONSTRUCTION-OF-GENOME-SCALE-METABOLIC-MODEL), a genome-scale metabolic model of Paragemmobacter aquarius: 6 reactions and 9 genes.

reaction | equation | compartment | EC | gene rule | PMID
Uroporphyrinogen-III carboxy-lyase | 4 H+ + UroporphyrinogenIII => 4 CO2 + CoproporphyrinogenIII | cytosol | 4.1.1.37 | NZ_CP028918_1_3032144_3031251 | -
coproporphyrinogen-III:S-adenosyl-L-methionine oxidoreductase(decarboxylating) | 2 S-Adenosyl-L-methionine + CoproporphyrinogenIII => 2 CO2 + 2 L-Methionine + ProtoporphyrinogenIX + 2 5'-Deoxyadenosine | cytosol | 1.3.98.3 | - | -
Magnesium-protoporphyrin IX chelatase | H2O + ATP + Protoporphyrin + Mg <=> Phosphate + 3 H+ + ADP + Mg-protoporphyrin IX | cytosol | 6.6.1.1 | (NZ_CP028918_1_1061604_1064825 or NZ_CP028918_1_1114867_1111343 or NZ_CP028920_1_13319_10086 or NZ_CP028920_1_173659_170426) and NZ_CP028918_1_1131031_1130030 | -
S-adenosyl-L-methionine:magnesium-protoporphyrin-IX O-methyltransferase | S-Adenosyl-L-methionine + Mg-protoporphyrin IX <=> S-Adenosyl-homocysteine + Mg-Protoporphyrin IX 13-monomethyl ester | cytosol | 2.1.1.11 | NZ_CP028918_1_1110326_1109664 | -
Uroporphyrinogen I carboxy-lyase | 4 H+ + UroporphyrinogenI => 4 CO2 + CoproporphyrinogenI | cytosol | 4.1.1.37 | NZ_CP028918_1_3032144_3031251 | -
ATP-dependent ferredoxin:protochlorophyllide-a 7,8-oxidoreductase | 2 H2O + 2 ATP + 2 Reducedferredoxin + Protochlorophyllide => 2 Phosphate + 2 ADP + Chlorophyllide + 2 Oxidizedferredoxin | cytosol | 1.3.7.7 | NZ_CP028918_1_1116494_1114923 and NZ_CP028918_1_1117783_1116500 | -

Genes: NZ_CP028918_1_3032144_3031251, NZ_CP028918_1_1061604_1064825, NZ_CP028918_1_1114867_1111343, NZ_CP028920_1_13319_10086, NZ_CP028920_1_173659_170426, NZ_CP028918_1_1131031_1130030, NZ_CP028918_1_1110326_1109664, NZ_CP028918_1_1116494_1114923, NZ_CP028918_1_1117783_1116500

Subsystem: 3,8-divinyl-chlorophyllide a biosynthesis II (anaerobic)